MapMan bin: Photosynthesis > photophosphorylation > photosystem II > photosynthetic acclimation > non-photochemical quenching (NPQ) > qE/qZ-type quenching > regulatory protein (DLDG1)
Species: Glycine max
Database: MapMan bin assignment (PLAZA 5.0)
Identifier: 1.1.1.5.3.1.5
Parent bin: Photosynthesis > photophosphorylation > photosystem II > photosynthetic acclimation > non-photochemical quenching (NPQ) > qE/qZ-type quenching

Genes assigned to this bin (2):
- LOC100792431 (chloroplast envelope membrane protein)
- LOC100799467 (chloroplast envelope membrane protein)
